Organism: Oryza sativa Japonica Group
Source: MapMan bin assignment (MapMan store resource 541)

Genes assigned to this bin (1):
- LOC4337784 (probable ATP-dependent DNA helicase CHR719)

MapMan bin: Chromatin organisation > nucleosome remodeling > SWI/SNF chromatin remodeling complexes > core modules > ATPase component SYD/BRM/MINU
Identifier: 12.4.1.1.1
Parent bin: Chromatin organisation > nucleosome remodeling > SWI/SNF chromatin remodeling complexes > core modules
